A KEGG organism pathway
Organism: Bartonella apis (Prokaryotes > Bacteria > Alphaproteobacteria > Bartonella)
Derived from the reference map by orthology, which does not show that the pathway is active here.

## Genes
- BBC0122_011260: exonuclease RecJ [K07462; EC 3.1.-.-]
- BBC0122_013660: single-strand binding protein [K03111]
- BBC0122_002740: DNA replication and repair protein RecF [K03629]
- BBC0122_008360: DNA replication and repair protein RecO [K03584]
- BBC0122_003080: DNA replication and repair protein RecR [K06187]
- BBC0122_013810: RecA protein [K03553]
- BBC0122_000060: DNA polymerase I [K02335; EC 2.7.7.7]
- BBC0122_022720: Holliday junction DNA helicase subunit RuvA [K03550]
- BBC0122_022730: Holliday junction DNA helicase subunit RuvB [K03551; EC 5.6.2.4]
- BBC0122_022710: Holliday junction endonuclease RuvC [K01159; EC 3.1.21.10]
- BBC0122_012010: ATP-dependent DNA helicase RecG [K03655; EC 5.6.2.4]
- BBC0122_012000: DNA polymerase III, alpha subunit [K02337; EC 2.7.7.7]
- BBC0122_002730: DNA polymerase III, beta subunit [K02338; EC 2.7.7.7]
- BBC0122_003100: DNA polymerase-3 subunit gamma/tau [K02343; EC 2.7.7.7]
- BBC0122_024260: DNA polymerase III, delta subunit [K02340; EC 2.7.7.7]
- BBC0122_011690: DNA polymerase III, delta prime subunit [K02341; EC 2.7.7.7]
- BBC0122_000050: DNA polymerase III, epsilon subunit [K02342; EC 2.7.7.7]
- BBC0122_008830: DNA polymerase III, chi subunit [K02339; EC 2.7.7.7]
- BBC0122_023200: replication restart DNA helicase PriA [K04066; EC 5.6.2.4]

The pathway described above: Homologous recombination - Bartonella apis
KEGG pathway bapi03440
Class: Genetic Information Processing > Replication and repair
